Organism: Bombycilla garrulus. Proteins placed by automatic annotation (unreviewed entries).

Member: NAD(P)H oxidase (H2O2-forming) (EC 1.6.3.1). Genes: Duox2 (BOMGAR_R11635, A0A7L1LYW6)
  NADH + O2 + H(+) = H2O2 + NAD(+) [RHEA:11264]
  NADPH + O2 + H(+) = H2O2 + NADP(+) [RHEA:11260]

Pathway: thyroid hormone biosynthesis (hormone biosynthesis) in Bombycilla garrulus.
